A KEGG organism pathway
Organism: Solimonas sp. K1W22B-7 (Prokaryotes > Bacteria > other Gammaproteobacteria > Solimonas)
Projected from a reference pathway through KEGG orthologs, so not all of it need apply to this organism.
Only part of this genome's gene assignments is listed here.

Reaction sequence 1 (genes listed for only part of it)
1) Acetyl-[acyl-carrier protein] + Malonyl-[acyl-carrier protein] => Acetoacetyl-[acp]. Acetyl-[acyl-carrier protein] + Malonyl-[acyl-carrier protein] <=> Acetoacetyl-[acp] + CO2 + Acyl-carrier protein (R04355, EC 2.3.1.179). Catalysed by 3-oxoacyl-[acyl-carrier-protein] synthase II: fabF (D0B54_12385).
2) Acetoacetyl-[acp] <=> (3R)-3-Hydroxybutanoyl-[acyl-carrier protein]. Reaction R04533.
3) (3R)-3-Hydroxybutanoyl-[acyl-carrier protein] <=> But-2-enoyl-[acyl-carrier protein]. (3R)-3-Hydroxybutanoyl-[acyl-carrier protein] <=> But-2-enoyl-[acyl-carrier protein] + H2O (R04428, EC 4.2.1.59). Catalysed by 3-hydroxyacyl-[acyl-carrier-protein] dehydratase: fabZ (D0B54_09920).
4) But-2-enoyl-[acyl-carrier protein] <=> Butyryl-[acp]. Reaction R04429 or R04430.
5) Butyryl-[acp] + Malonyl-[acyl-carrier protein] => 3-Oxohexanoyl-[acp]. Butyryl-[acp] + Malonyl-[acyl-carrier protein] <=> 3-Oxohexanoyl-[acp] + CO2 + Acyl-carrier protein (R04952, EC 2.3.1.179). Catalysed by 3-oxoacyl-[acyl-carrier-protein] synthase II: fabF.
6) 3-Oxohexanoyl-[acp] <=> (3R)-3-Hydroxyhexanoyl-[acyl-carrier protein]. Reaction R04953.
7) (3R)-3-Hydroxyhexanoyl-[acyl-carrier protein] <=> trans-Hex-2-enoyl-[acp]. (3R)-3-Hydroxyhexanoyl-[acyl-carrier protein] <=> trans-Hex-2-enoyl-[acp] + H2O (R04954, EC 4.2.1.59). Catalysed by 3-hydroxyacyl-[acyl-carrier-protein] dehydratase: fabZ.
8) trans-Hex-2-enoyl-[acp] <=> Hexanoyl-[acp]. Reaction R04955 or R04956.
9) Hexanoyl-[acp] + Malonyl-[acyl-carrier protein] => 3-Oxooctanoyl-[acp]. Hexanoyl-[acp] + Malonyl-[acyl-carrier protein] <=> 3-Oxooctanoyl-[acp] + CO2 + Acyl-carrier protein (R04957, EC 2.3.1.179). Catalysed by 3-oxoacyl-[acyl-carrier-protein] synthase II: fabF.
10) 3-Oxooctanoyl-[acp] <=> (3R)-3-Hydroxyoctanoyl-[acyl-carrier protein]. Reaction R04536.
11) (3R)-3-Hydroxyoctanoyl-[acyl-carrier protein] <=> trans-Oct-2-enoyl-[acp]. (3R)-3-Hydroxyoctanoyl-[acyl-carrier protein] <=> trans-Oct-2-enoyl-[acp] + H2O (R04537, EC 4.2.1.59). Catalysed by 3-hydroxyacyl-[acyl-carrier-protein] dehydratase: fabZ.
12) trans-Oct-2-enoyl-[acp] <=> Octanoyl-[acp]. Reaction R04958 or R04959.
13) Octanoyl-[acp] + Malonyl-[acyl-carrier protein] => 3-Oxodecanoyl-[acp]. Octanoyl-[acp] + Malonyl-[acyl-carrier protein] <=> 3-Oxodecanoyl-[acp] + CO2 + Acyl-carrier protein (R04960, EC 2.3.1.179). Catalysed by 3-oxoacyl-[acyl-carrier-protein] synthase II: fabF.
14) 3-Oxodecanoyl-[acp] <=> (3R)-3-Hydroxydecanoyl-[acyl-carrier protein]. Reaction R04534.
15) (3R)-3-Hydroxydecanoyl-[acyl-carrier protein] <=> trans-Dec-2-enoyl-[acp]. (3R)-3-Hydroxydecanoyl-[acyl-carrier protein] <=> trans-Dec-2-enoyl-[acp] + H2O (R04535, EC 4.2.1.59). Catalysed by 3-hydroxyacyl-[acyl-carrier-protein] dehydratase: fabZ.
16) trans-Dec-2-enoyl-[acp] <=> Decanoyl-[acp]. Reaction R04961 or R04962.
17) Decanoyl-[acp] + Malonyl-[acyl-carrier protein] => 3-Oxododecanoyl-[acp]. Decanoyl-[acp] + Malonyl-[acyl-carrier protein] <=> 3-Oxododecanoyl-[acp] + CO2 + Acyl-carrier protein (R04963, EC 2.3.1.179). Catalysed by 3-oxoacyl-[acyl-carrier-protein] synthase II: fabF.
18) 3-Oxododecanoyl-[acp] <=> (3R)-3-Hydroxydodecanoyl-[acyl-carrier protein]. Reaction R04964.
19) (3R)-3-Hydroxydodecanoyl-[acyl-carrier protein] <=> trans-Dodec-2-enoyl-[acp]. (3R)-3-Hydroxydodecanoyl-[acyl-carrier protein] <=> trans-Dodec-2-enoyl-[acp] + H2O (R04965, EC 4.2.1.59). Catalysed by 3-hydroxyacyl-[acyl-carrier-protein] dehydratase: fabZ.
20) trans-Dodec-2-enoyl-[acp] <=> Dodecanoyl-[acyl-carrier protein]. Reaction R04724 or R04725.
21) Dodecanoyl-[acyl-carrier protein] + Malonyl-[acyl-carrier protein] => 3-Oxotetradecanoyl-[acp]. Dodecanoyl-[acyl-carrier protein] + Malonyl-[acyl-carrier protein] <=> 3-Oxotetradecanoyl-[acp] + CO2 + Acyl-carrier protein (R04726, EC 2.3.1.179). Catalysed by 3-oxoacyl-[acyl-carrier-protein] synthase II: fabF.
22) 3-Oxotetradecanoyl-[acp] <=> (3R)-3-Hydroxytetradecanoyl-[acyl-carrier protein]. Reaction R04566.
23) (3R)-3-Hydroxytetradecanoyl-[acyl-carrier protein] <=> trans-Tetradec-2-enoyl-[acp]. (3R)-3-Hydroxytetradecanoyl-[acyl-carrier protein] <=> trans-Tetradec-2-enoyl-[acp] + H2O (R04568, EC 4.2.1.59). Catalysed by 3-hydroxyacyl-[acyl-carrier-protein] dehydratase: fabZ.
24) trans-Tetradec-2-enoyl-[acp] <=> Tetradecanoyl-[acp]. Reaction R04966 or R04967.
25) Tetradecanoyl-[acp] + Malonyl-[acyl-carrier protein] => 3-Oxohexadecanoyl-[acp]. Tetradecanoyl-[acp] + Malonyl-[acyl-carrier protein] <=> 3-Oxohexadecanoyl-[acp] + CO2 + Acyl-carrier protein (R04968, EC 2.3.1.179). Catalysed by 3-oxoacyl-[acyl-carrier-protein] synthase II: fabF.
26) 3-Oxohexadecanoyl-[acp] <=> (3R)-3-Hydroxypalmitoyl-[acyl-carrier protein]. Reaction R04543.
27) (3R)-3-Hydroxypalmitoyl-[acyl-carrier protein] <=> trans-Hexadec-2-enoyl-[acp]. (3R)-3-Hydroxypalmitoyl-[acyl-carrier protein] <=> trans-Hexadec-2-enoyl-[acp] + H2O (R04544, EC 4.2.1.59). Catalysed by 3-hydroxyacyl-[acyl-carrier-protein] dehydratase: fabZ.
28) trans-Hexadec-2-enoyl-[acp] <=> Hexadecanoyl-[acp]. Reaction R04969 or R04970.

Further reactions
  Acetyl-CoA <=> Malonyl-CoA. ATP + Acetyl-CoA + HCO3- <=> ADP + Orthophosphate + Malonyl-CoA (R00742, EC 6.4.1.2). Catalysed by acetyl-CoA carboxylase, biotin carboxylase subunit: accC (D0B54_14855); acetyl-CoA carboxylase carboxyl transferase subunit beta: D0B54_12520; acetyl-CoA/propionyl-CoA/long-chain acyl-CoA carboxylase, biotin carboxylase, biotin carboxyl carrier protein: D0B54_08380.
  Malonyl-CoA => Malonyl-[acyl-carrier protein]. Malonyl-CoA + Acyl-carrier protein <=> CoA + Malonyl-[acyl-carrier protein] (R01626, EC 2.3.1.39). Catalysed by [acyl-carrier-protein] S-malonyltransferase: fabD (D0B54_12400).
  Hexadecanoic acid => Palmitoyl-CoA. ATP + Hexadecanoic acid + CoA <=> AMP + Palmitoyl-CoA + Diphosphate (R01280, EC 6.2.1.3). Catalysed by long-chain-fatty-acid---CoA ligase: D0B54_05910, D0B54_13335, D0B54_21815.
  Acyl-[acyl-carrier protein] + Malonyl-[acyl-carrier protein] => 3-Oxoacyl-[acyl-carrier protein]. Acyl-[acyl-carrier protein] + Malonyl-[acyl-carrier protein] <=> 3-Oxoacyl-[acyl-carrier protein] + CO2 + Acyl-carrier protein (R02768, EC 2.3.1.179). Catalysed by 3-oxoacyl-[acyl-carrier-protein] synthase II: fabF.
  (3R)-3-Hydroxyacyl-[acyl-carrier protein] <=> trans-2,3-Dehydroacyl-[acyl-carrier protein]. (3R)-3-Hydroxyacyl-[acyl-carrier protein] <=> trans-2,3-Dehydroacyl-[acyl-carrier protein] + H2O (R10208, EC 4.2.1.59). Catalysed by 3-hydroxyacyl-[acyl-carrier-protein] dehydratase: fabZ.
  Hexadecanoyl-[acp] + Malonyl-[acyl-carrier protein] => 3-Oxostearoyl-[acp]. Hexadecanoyl-[acp] + Malonyl-[acyl-carrier protein] <=> 3-Oxostearoyl-[acp] + Acyl-carrier protein + CO2 (R07762, EC 2.3.1.179). Catalysed by 3-oxoacyl-[acyl-carrier-protein] synthase II: fabF.
  (3R)-3-Hydroxyoctadecanoyl-[acyl-carrier protein] <=> (2E)-Octadecenoyl-[acp]. (3R)-3-Hydroxyoctadecanoyl-[acyl-carrier protein] <=> (2E)-Octadecenoyl-[acp] + H2O (R07764, EC 2.3.1.-, 4.2.1.-). Catalysed by 3-hydroxyacyl-[acyl-carrier-protein] dehydratase: fabZ.
  Long-chain fatty acid => Long-chain acyl-CoA. ATP + Long-chain fatty acid + CoA <=> AMP + Diphosphate + Long-chain acyl-CoA (R00390, EC 6.2.1.3). Catalysed by long-chain-fatty-acid---CoA ligase: D0B54_05910, D0B54_13335, D0B54_21815.

Name of this pathway: Fatty acid biosynthesis - Solimonas sp. K1W22B-7
KEGG pathway sok00061
Class: Metabolism > Lipid metabolism

Modules complete in this genome
  beta-Oxidation, acyl-CoA synthesis (M00086)
  Fatty acid biosynthesis, elongation (M00083)
